Pathway: Pyruvate metabolism - Brevibacterium koreense
KEGG pathway bkr00620
Organism: Brevibacterium koreense (Prokaryotes > Bacteria > Actinomycetota > Brevibacterium)
Genes are placed on KEGG's reference pathway by orthology. The organism may not use every step.
Class: Metabolism > Carbohydrate metabolism

[Pyruvate oxidation, pyruvate => acetyl-CoA (module M00307, complete in this genome)]
1. Pyruvate + Thiamin diphosphate => 2-(alpha-Hydroxyethyl)thiamine diphosphate. Pyruvate + Thiamin diphosphate <=> 2-(alpha-Hydroxyethyl)thiamine diphosphate + CO2 (R00014, EC 1.2.4.1). Catalysed by pyruvate dehydrogenase E1 component: AAFP32_00165, aceE (AAFP32_03285), aceE (AAFP32_07845).
2. 2-(alpha-Hydroxyethyl)thiamine diphosphate + Enzyme N6-(lipoyl)lysine <=> [Dihydrolipoyllysine-residue acetyltransferase] S-acetyldihydrolipoyllysine + Thiamin diphosphate (R03270, EC 1.2.4.1). Catalysed by pyruvate dehydrogenase E1 component: AAFP32_00165, aceE.
3. [Dihydrolipoyllysine-residue acetyltransferase] S-acetyldihydrolipoyllysine <=> Acetyl-CoA + Enzyme N6-(dihydrolipoyl)lysine. Acetyl-CoA + Enzyme N6-(dihydrolipoyl)lysine <=> CoA + [Dihydrolipoyllysine-residue acetyltransferase] S-acetyldihydrolipoyllysine (R02569, EC 2.3.1.12). Catalysed by pyruvate dehydrogenase E2 component (dihydrolipoyllysine-residue acetyltransferase): sucB (AAFP32_08020).
Alternative to steps 1-3: Pyruvate => Acetyl-CoA. Pyruvate + CoA + NAD+ <=> Acetyl-CoA + CO2 + NADH + H+ (R00209, EC 1.2.1.104). Catalysed by pyruvate dehydrogenase E1 component: AAFP32_00165, aceE; dihydrolipoyl dehydrogenase: lpdA (AAFP32_08025); pyruvate dehydrogenase E2 component (dihydrolipoyllysine-residue acetyltransferase): sucB.
4. Enzyme N6-(dihydrolipoyl)lysine <=> Enzyme N6-(lipoyl)lysine. Enzyme N6-(dihydrolipoyl)lysine + NAD+ <=> Enzyme N6-(lipoyl)lysine + NADH + H+ (R07618, EC 1.8.1.4). Catalysed by dihydrolipoyl dehydrogenase: lpdA.

[Further reactions]
Acetyl-CoA <=> Acetyl phosphate. Acetyl-CoA + Orthophosphate <=> CoA + Acetyl phosphate (R00230, EC 2.3.1.8). Catalysed by phosphate acetyltransferase: AAFP32_10200.
Oxaloacetate <=> (S)-Malate. (S)-Malate + NAD+ <=> Oxaloacetate + NADH + H+ (R00342, EC 1.1.1.37). Catalysed by malate dehydrogenase: AAFP32_13005.
Phosphoenolpyruvate => Pyruvate. ATP + Pyruvate <=> ADP + Phosphoenolpyruvate (R00200, EC 2.7.1.40). Catalysed by pyruvate kinase: pyk (AAFP32_08795).
Acetate <=> Acetyl adenylate. ATP + Acetate <=> Diphosphate + Acetyl adenylate (R00316, EC 6.2.1.1). Catalysed by acetyl-CoA synthetase: acs (AAFP32_03760), AAFP32_16325.
Acetyl adenylate <=> Acetyl-CoA. Acetyl adenylate + CoA <=> AMP + Acetyl-CoA (R00236, EC 6.2.1.1). Catalysed by acetyl-CoA synthetase: acs, AAFP32_16325.
Acetyl-CoA => Acetoacetyl-CoA. 2 Acetyl-CoA <=> CoA + Acetoacetyl-CoA (R00238, EC 2.3.1.9). Catalysed by acetyl-CoA C-acetyltransferase: AAFP32_00475, AAFP32_03865, AAFP32_07245, AAFP32_08450, AAFP32_15680.
Acetyl-CoA => (S)-Malate. (S)-Malate + CoA <=> Acetyl-CoA + H2O + Glyoxylate (R00472, EC 2.3.3.9). Catalysed by malate synthase: aceB (AAFP32_01370), aceB (AAFP32_10505).
(S)-Malate <=> Pyruvate. (S)-Malate + NAD+ <=> Pyruvate + CO2 + NADH + H+ (R00214, EC 1.1.1.38). Catalysed by malate dehydrogenase (oxaloacetate-decarboxylating): AAFP32_02135, AAFP32_03295.
Pyruvate => Oxaloacetate. ATP + Pyruvate + HCO3- <=> ADP + Orthophosphate + Oxaloacetate (R00344, EC 6.4.1.1). Catalysed by pyruvate carboxylase: AAFP32_08150.
Pyruvate => Acetate. Pyruvate + Ubiquinone + H2O <=> Acetate + Ubiquinol + CO2 (R03145, EC 1.2.5.1). Catalysed by pyruvate dehydrogenase (quinone): poxB (AAFP32_14770).
Acetate <=> Acetyl-CoA. Succinyl-CoA + Acetate <=> Acetyl-CoA + Succinate (R10343, EC 2.8.3.18). Catalysed by succinyl-CoA:acetate CoA-transferase: AAFP32_05730.
Acetyl-CoA => Malonyl-CoA. ATP + Acetyl-CoA + HCO3- <=> ADP + Orthophosphate + Malonyl-CoA (R00742, EC 6.4.1.2). Catalysed by acetyl-CoA/propionyl-CoA/long-chain acyl-CoA carboxylase, biotin carboxylase, biotin carboxyl carrier protein: AAFP32_06195, AAFP32_11510.
Acetyl-CoA => alpha-Isopropylmalate. alpha-Isopropylmalate + CoA <=> Acetyl-CoA + 3-Methyl-2-oxobutanoic acid + H2O (R01213, EC 2.3.3.13). Catalysed by 2-isopropylmalate synthase: leuA (AAFP32_09380).
Pyruvate <=> (R)-Lactate. (R)-Lactate + Quinone <=> Pyruvate + Hydroquinone (R11591, EC 1.1.5.12). Catalysed by D-lactate dehydrogenase (quinone): dld (AAFP32_01575).
(R)-Lactate => Pyruvate. (R)-Lactate + Acceptor <=> Pyruvate + Reduced acceptor (R00297, EC 1.1.99.6). Catalysed by D-lactate dehydrogenase: AAFP32_00635.
(R)-Lactate <=> Pyruvate. (R)-Lactate + NAD+ <=> Pyruvate + NADH + H+ (R00704, EC 1.1.1.28). Catalysed by D-lactate dehydrogenase (quinone): dld.
Phosphoenolpyruvate => Pyruvate. Nucleoside triphosphate + Pyruvate <=> NDP + Phosphoenolpyruvate (R02320, EC 2.7.1.40). Catalysed by pyruvate kinase: pyk.
Oxaloacetate <=> Phosphoenolpyruvate. GTP + Oxaloacetate <=> GDP + Phosphoenolpyruvate + CO2 (R00431, EC 4.1.1.32). Catalysed by phosphoenolpyruvate carboxykinase (GTP): AAFP32_14390.
Oxaloacetate <=> Phosphoenolpyruvate. ITP + Oxaloacetate <=> IDP + Phosphoenolpyruvate + CO2 (R00726, EC 4.1.1.32). Catalysed by phosphoenolpyruvate carboxykinase (GTP): AAFP32_14390.
(S)-Malate <=> Fumarate. (S)-Malate <=> Fumarate + H2O (R01082, EC 4.2.1.2). Catalysed by fumarate hydratase, class I: AAFP32_00855; fumarate hydratase, class II: AAFP32_06250.
(S)-Malate <=> Oxaloacetate. (S)-Malate + FAD <=> Oxaloacetate + FADH2 (R01257, EC 1.1.5.4). Catalysed by malate dehydrogenase (quinone): AAFP32_03310.
(S)-Lactate => Pyruvate. (S)-Lactate + 2 Ferricytochrome c <=> Pyruvate + 2 Ferrocytochrome c + 2 H+ (R00196, EC 1.1.2.3). Catalysed by L-lactate dehydrogenase (cytochrome): AAFP32_06525.
Ethanol <=> Acetaldehyde. Ethanol + NADP+ <=> Acetaldehyde + NADPH + H+ (R00746, EC 1.1.1.2). Catalysed by alcohol dehydrogenase (NADP+): AAFP32_00055.
Acetaldehyde <=> Acetate. Acetaldehyde + NAD+ + H2O <=> Acetate + NADH + H+ (R00710, EC 1.2.1.3). Catalysed by aldehyde dehydrogenase (NAD+): AAFP32_02585, AAFP32_13755.
Acetaldehyde <=> Acetate. Acetaldehyde + NADP+ + H2O <=> Acetate + NADPH + H+ (R00711, EC 1.2.1.-). Catalysed by aldehyde dehydrogenase: AAFP32_03385, AAFP32_04685.
Ethanol <=> Acetaldehyde. Ethanol + NAD+ <=> Acetaldehyde + NADH + H+ (R00754, EC 1.1.1.1). Catalysed by alcohol dehydrogenase, propanol-preferring: adhP (AAFP32_04690), AAFP32_11055, AAFP32_14290.
(R)-S-Lactoylglutathione => (R)-Lactate. (R)-S-Lactoylglutathione + H2O <=> Glutathione + (R)-Lactate (R01736, EC 3.1.2.6). Catalysed by hydroxyacylglutathione hydrolase: AAFP32_09045.

[Modules complete in this genome]
Pyruvate oxidation, pyruvate => acetyl-CoA (M00307)
